Organism: Novosphingobium flavum. Proteins placed by automatic annotation (unreviewed entries).

Member: thymidylate synthase (EC 2.1.1.45). Genes: thyA (H7F51_13630, A0A7X1FTB4)
  dUMP + (6R)-5,10-methylene-5,6,7,8-tetrahydrofolate = 7,8-dihydrofolate + dTMP [RHEA:12104]

Pathway: dTTP biosynthesis (pyrimidine metabolism) in Novosphingobium flavum.
